MapMan bin: Chromatin organisation > post-translational histone modification > histone acetylation > NuA4 histone acetyltransferase complex > Piccolo module
Species: Tripterygium wilfordii
Database: MapMan bin assignment (PLAZA 5.0)
Identifier: 12.3.1.1.1
Parent bin: Chromatin organisation > post-translational histone modification > histone acetylation > NuA4 histone acetyltransferase complex
Child terms with annotated genes: Chromatin organisation > post-translational histone modification > histone acetylation > NuA4 histone acetyltransferase complex > Piccolo module > component EPL1 (2); Chromatin organisation > post-translational histone modification > histone acetylation > NuA4 histone acetyltransferase complex > Piccolo module > component EAF6 (2); Chromatin organisation > post-translational histone modification > histone acetylation > NuA4 histone acetyltransferase complex > Piccolo module > acetyltransferase component HAM (1); Chromatin organisation > post-translational histone modification > histone acetylation > NuA4 histone acetyltransferase complex > Piccolo module > methylation reader component ING1 (3)

Chromatin organisation > post-translational histone modification > histone acetylation > NuA4 histone acetyltransferase complex > Piccolo module > component EPL1 (2):
TWI12G0365, TWI75G0340

Chromatin organisation > post-translational histone modification > histone acetylation > NuA4 histone acetyltransferase complex > Piccolo module > component EAF6 (2):
TWI12G1345, TWI18G1001

Chromatin organisation > post-translational histone modification > histone acetylation > NuA4 histone acetyltransferase complex > Piccolo module > acetyltransferase component HAM (1):
TWI79G1190

Chromatin organisation > post-translational histone modification > histone acetylation > NuA4 histone acetyltransferase complex > Piccolo module > methylation reader component ING1 (3):
TWI09G0639, TWI74G0403, TWI77G0420
